N-acetylmuramate degradation in Hufsiella arboris

Class: Amino-sugar metabolism. Proteins placed by automatic annotation (unreviewed entries).

Member: N-acetylmuramic acid 6-phosphate etherase (EC 4.2.1.126). Genes: murQ (GS399_08660, A0A7K1YAD9)
  N-acetyl-D-muramate 6-phosphate + H2O = N-acetyl-D-glucosamine 6-phosphate + (R)-lactate [RHEA:26410]
